Serine biosynthesis in Limosilactobacillus reuteri sub reuteri DSM 20016

Genome GCF_000016825.1 (Bacilli); 1 of 4 orthologous groups present.

- GlyA, Glycine/serine hydroxymethyltransferase (COG0112; EC 2.1.2.1): LREU_RS02390 (WP_003667552.1, 411 aa)
Not found in this genome: SerA (COG0111), SerC (COG1932), SerB (COG0560)
